Pathway: Nucleotide excision repair - Akkermansia muciniphila
KEGG pathway amu03420
Organism: Akkermansia muciniphila (Prokaryotes > Bacteria > Verrucomicrobiota > Akkermansia)
Projected from a reference pathway through KEGG orthologs, so not all of it need apply to this organism.
Class: Genetic Information Processing > Replication and repair

Nucleotide excision repair (NER) is a mechanism to recognize and repair bulky DNA damage caused by compounds, environmental carcinogens, and exposure to UV-light. In humans hereditary defects in the NER pathway are linked to at least three diseases: xeroderma pigmentosum (XP), Cockayne syndrome (CS), and trichothiodystrophy (TTD). The repair of damaged DNA involves at least 30 polypeptides within two different sub-pathways of NER known as transcription-coupled repair (TCR-NER) and global genome repair (GGR-NER). TCR refers to the expedited repair of lesions located in the actively transcribed strand of genes by RNA polymerase II (RNAP II). In GGR-NER the first step of damage recognition involves XPC-hHR23B complex together with XPE complex (in prokaryotes, uvrAB complex). The following steps of GGR-NER and TCR-NER are similar.

Genes
  Amuc_0686: ABC transporter related [K03701]
  Amuc_1452: excinuclease ABC, A subunit [K03701]
  Amuc_2176: excinuclease ABC, A subunit [K03701]
  Amuc_1555: excinuclease ABC, B subunit [K03702]
  Amuc_1237: excinuclease ABC C subunit domain protein [K03703]
  Amuc_0683: UvrD/REP helicase [K03657; EC 5.6.2.4]
  Amuc_0971: UvrD/REP helicase [K03657; EC 5.6.2.4]
  Amuc_1938: DNA polymerase I [K02335; EC 2.7.7.7]
  Amuc_0011: DNA ligase, NAD-dependent [K01972; EC 6.5.1.2]

Related pathways
  RNA polymerase
